EMBL GEMs Desulforegula conservatrix Mb1Pa: Amino Acid Metabolism
Organism: Desulforegula conservatrix Mb1Pa
13 reactions and 11 genes.
The model file names no subsystems; reactions are grouped by the subsystem or pathway that their identifiers have in BiGG, VMH, KEGG or MetaCyc, so a group may be only a fragment of its pathway.

- L-Alanine + H2O + NAD+ → H+ + NADH + Ammonium + Pyruvate in the cytosol. L-alanine dehydrogenase (EC 1.4.1.1), encoded by WP_027360906.1.
- Acetyl-CoA + H2O + Pyruvate → CoA + H+ + Citramalate in the cytosol. Citramalate synthase, encoded by WP_027358484.1.
- Citramalate ⇌ H2O + Citraconate in the cytosol. Citramalate dehydratase, encoded by WP_027358490.1 and WP_027358491.1.
- H2O + Citraconate ⇌ D-erythro-3-Methylmalate in the cytosol. 3-methylmalate hydratase (EC 4.2.1.35), encoded by WP_027358490.1 and WP_027358491.1.
- NAD+ + D-erythro-3-Methylmalate → H+ + NADH + 2-methyl-3-oxosuccinate in the cytosol. 3-methylmalate dehydrogenase (EC 1.1.1), encoded by WP_027359592.1.
- H+ + 2-methyl-3-oxosuccinate → 2-Oxobutanoate + CO2 in the cytosol. 2-methyl-3-oxosuccinate decarboxylation (EC 4.1.1.3), spontaneous (no gene).
- L-Aspartate 4-semialdehyde + H+ + NADPH + Putrescine → H2O + NADP+ + Carboxyspermidine in the cytosol. Carboxyspermidine dehydrogenase (EC 1.5.1.43), encoded by WP_027359093.1.
- H+ + Carboxyspermidine → CO2 + Spermidine in the cytosol. Carboxynorspermidine decarboxylase (EC 4.1.1.96), encoded by WP_027359094.1.
- LL-2,6-Diaminoheptanedioate + 2-Oxoglutarate → L-Glutamate + H+ + H2O + 2,3,4,5-Tetrahydrodipicolinate in the cytosol. LL-diaminopimelate aminotransferase (EC 2.6.1.83), encoded by WP_027359243.1.
- N2-Acetyl-L-ornithine + L-Glutamate ⇌ N-Acetyl-L-glutamate + Ornithine in the cytosol. Ornithine transacetylase (EC 2.3.1.35), encoded by WP_027359389.1.
- ATP + CoA + 4-Hydroxyphenylacetate → AMP + Diphosphate + 4 Hydroxyphenylacetyl CoA C29H42N7O18P3S in the cytosol. Phenylacetate-CoA ligase (hydroxyphenylacetate) (EC 6.2.1.-), encoded by WP_027359017.1 or WP_027359409.1.
- ATP + CoA + Indole 3 acetate → AMP + Diphosphate + S-2-(indol-3-yl)acetyl-CoA in the cytosol. Phenylacetate-CoA ligase (indoleacetate), encoded by WP_027359017.1 or WP_027359409.1.
- L-Homoserine + O-Phospho-L-serine → O-Phospho-L-homoserine + L-Serine in the cytosol. Phosphoserine:homoserine phosphotransferase, no gene assigned.